L-threonine degradation via oxydo-reductase pathway in Caballeronia glathei

Class: Amino-acid degradation. Proteins placed by automatic annotation (unreviewed entries).

Sub-pathway: glycine from L-threonine
Step 1 of 2: L-threonine 3-dehydrogenase (EC 1.1.1.103). Genes: tdh (BG61_07570, A0A069PQ23)
  L-threonine + NAD(+) = (2S)-2-amino-3-oxobutanoate + NADH + H(+) [RHEA:13161]
Step 2 of 2: glycine C-acetyltransferase (EC 2.3.1.29). Genes: kbl (BG61_07565, A0A069PS57)
  glycine + acetyl-CoA = (2S)-2-amino-3-oxobutanoate + CoA [RHEA:20736]
